Tp3g13470 targets
Thellungiella parvula, PlantRegMap

Method: promoter motif matches that lie in conserved elements or pass the FunTFBS conservation filter

Targets with a functional binding site (FunTFBS) (11):
Tp1g00670 Tp1g02540 Tp2g26040 Tp3g14760 Tp4g01350 Tp4g12340 Tp4g21210 Tp6g00360 Tp6g28680 Tp7g27270 Tp7g27280

Targets with a motif in a conserved element (35):
Tp1g24060 Tp1g36030 Tp4g18280 Tp7g15440 Tp6g25520 Tp3g01940 Tp2g00660 Tp5g06170 Tp5g24190 Tp1g01080 Tp5g01110 Tp1g39500 Tp6g41030 Tp2g19030 Tp2g03530 Tp7g01090 Tp5g35890 Tp1g03790 Tp7g15450 Tp6g21650 Tp4g24380 Tp2g01860 Tp2g24030 Tp6g02980 Tp7g19230
Tp6g35820 Tp3g03350 Tp4g03460 Tp2g24040 Tp7g35730 Tp5g04910 Tp5g23660 Tp1g18170 Tp7g29160 Tp7g35280
